S-adenosyl-L-methionine biosynthesis in Macrococcoides canis

Class: Amino-acid biosynthesis. Proteins placed by automatic annotation (unreviewed entries).

Sub-pathway: S-adenosyl-L-methionine from L-methionine
Step 1 of 1: methionine adenosyltransferase (EC 2.5.1.6). Genes: metK (MCCS_19300, A0A1W7ADQ4)
  L-methionine + ATP + H2O = S-adenosyl-L-methionine + phosphate + diphosphate [RHEA:21080]
